# Protein homeostasis > protein quality control > Hsp60 chaperone system > chaperone (Hsp60)

Organism: Lactuca sativa
Source: MapMan bin assignment (PLAZA 5.0)

Genes assigned to this bin (10):
Lsat_1_v5_gn_1_35540, Lsat_1_v5_gn_1_63701, Lsat_1_v5_gn_2_50361, Lsat_1_v5_gn_2_63681, Lsat_1_v5_gn_2_99661, Lsat_1_v5_gn_2_99701, Lsat_1_v5_gn_5_134540, Lsat_1_v5_gn_6_63121, Lsat_1_v5_gn_8_37600, Lsat_1_v5_gn_9_11221

Identifier: 19.1.7.1
Parent bin: Protein homeostasis > protein quality control > Hsp60 chaperone system
